(R)-pantothenate biosynthesis in Blastochloris tepida

Class: Cofactor biosynthesis. Proteins placed by automatic annotation (unreviewed entries).

Sub-pathway: (R)-pantoate from 3-methyl-2-oxobutanoate
Step 1 of 2: 3-methyl-2-oxobutanoate hydroxymethyltransferase (EC 2.1.2.11). Genes: panB3 (BLTE_28560, A0A348G3N8)
  (6R)-5,10-methylene-5,6,7,8-tetrahydrofolate + 3-methyl-2-oxobutanoate + H2O = 2-dehydropantoate + (6S)-5,6,7,8-tetrahydrofolate [RHEA:11824]

Sub-pathway: beta-alanine from L-aspartate
Step 1 of 1: aspartate 1-decarboxylase (EC 4.1.1.11). Genes: panD (BLTE_03030, A0A348FWD5)
  L-aspartate + H(+) = beta-alanine + CO2 [RHEA:19497]

Sub-pathway: (R)-pantothenate from (R)-pantoate and beta-alanine
Step 1 of 1: pantoate--beta-alanine ligase (AMP-forming) (EC 6.3.2.1). Genes: panC2 (BLTE_12420, A0A348FZ24)
  (R)-pantoate + beta-alanine + ATP = (R)-pantothenate + AMP + diphosphate + H(+) [RHEA:10912]
